Organism: Rattus norvegicus (translated from human by orthology)

Regulation collected from pathway and interaction resources:
1. E2f4 regulates transcription of [this gene product] [HTRIdb; PMID 17531812]
2. Ets1 induces transcription of [this gene product] [HOCOMOCO, JASPAR, PAZAR, TFactS, DoRothEA confidence A; PMID 19034670]
3. Foxd3 activates (majority of sources) or inhibits [this gene product] [ExTRI, GEREDB, NTNU.Curated, TFactS, TRRUST, DoRothEA confidence A; PMID 19034670]
4. Yy1 induces transcription of [this gene product] [ENCODE-proximal, ExTRI, GEREDB, NTNU.Curated, TFactS, TRRUST, DoRothEA confidence A; PMID 19034670]
5. Binding partners, no direction known: Alas1 [HuRI, InnateDB, IntAct; PMID 25416956, 32296183]; Cdc42 [SPIKE; PMID 20936779]

Target: Zfp658
Identifier: M0RCK0